Organism: Solanum lycopersicum
Source: MapMan bin assignment (PLAZA 5.0)

Genes assigned to this bin (3):
- IPS (inositol-3-phosphate synthase)
- LOC543809 (inositol-3-phosphate synthase)
- Solyc04g050820.3

MapMan bin: Multi-process regulation > phosphatidylinositol and inositol phosphate system > biosynthesis > myo-inositol-1-phosphate synthase (MIPS)
Identifier: 27.5.1.3
Parent bin: Multi-process regulation > phosphatidylinositol and inositol phosphate system > biosynthesis
